RNA biosynthesis > RNA polymerase II-dependent transcription > transcription initiation > TFIIh basal transcription factor complex > core module > component TFB5
Musa acuminata, MapMan bin assignment (PLAZA 5.0)

Identifier: 15.3.3.5.1.7
Parent bin: RNA biosynthesis > RNA polymerase II-dependent transcription > transcription initiation > TFIIh basal transcription factor complex > core module

Genes assigned to this bin (1):
- Ma01_g09980
